Histidine metabolism in Escherichia coli ERR2221214
Subsystem of AGORA2 Escherichia coli ERR2221214, a genome-scale metabolic model of Escherichia coli ERR2221214, version 2.01. It holds 11 reactions and 9 genes.

reaction | equation | compartment | EC | gene rule | PMID
ATPPRT: ATP phosphoribosyltransferase | ATP + 5-Phospho-alpha-D-ribose 1-diphosphate => Diphosphate + 1-(5-Phosphoribosyl)-ATP | cytosol | 2.4.2.17 | ERR2221214.contigs.RAST.CDS.4110 | -
PRATPP: phosphoribosyl-ATP pyrophosphatase | H2O + 1-(5-Phosphoribosyl)-ATP => H+ + Diphosphate + 1-(5-Phosphoribosyl)-AMP | cytosol | 3.6.1.31 | ERR2221214.contigs.RAST.CDS.4117 and ERR2221214.contigs.RAST.CDS.4117 | -
PRAMPC: phosphoribosyl-AMP cyclohydrolase | H2O + 1-(5-Phosphoribosyl)-AMP => 1-(5-Phosphoribosyl)-5-[(5-phosphoribosylamino)methylideneamino]imidazole-4-carboxamide | cytosol | 3.5.4.19 | ERR2221214.contigs.RAST.CDS.4117 and ERR2221214.contigs.RAST.CDS.4117 | -
PRMICI: 1-(5-phosphoribosyl)-5-[(5-phosphoribosylamino)methylideneamino)imidazole-4-carboxamide isomerase | 1-(5-Phosphoribosyl)-5-[(5-phosphoribosylamino)methylideneamino]imidazole-4-carboxamide <=> 5-[(5-phospho-1-deoxyribulos-1-ylamino)methylideneamino]-1-(5-phosphoribosyl)imidazole-4-carboxamide | cytosol | 5.3.1.16 | ERR2221214.contigs.RAST.CDS.4115 | -
IG3PS: Imidazole-glycerol-3-phosphate synthase | L-glutamine + 5-[(5-phospho-1-deoxyribulos-1-ylamino)methylideneamino]-1-(5-phosphoribosyl)imidazole-4-carboxamide => 5-Amino-1-(5-Phospho-D-ribosyl)imidazole-4-carboxamide + D-erythro-1-(Imidazol-4-yl)glycerol 3-phosphate + L-glutamate + H+ | cytosol | 2.4.2.- | ERR2221214.contigs.RAST.CDS.4116 and ERR2221214.contigs.RAST.CDS.4114 | -
IGPDH: imidazoleglycerol-phosphate dehydratase | D-erythro-1-(Imidazol-4-yl)glycerol 3-phosphate => H2O + 3-(Imidazol-4-yl)-2-oxopropyl phosphate | cytosol | 4.2.1.19 | ERR2221214.contigs.RAST.CDS.4113 | -
HSTPTr: Histidinol-phosphate aminotransferase (EC 2.6.1.9) | 2-Oxoglutarate + L-Histidinol phosphate <=> L-glutamate + 3-(Imidazol-4-yl)-2-oxopropyl phosphate | cytosol | 2.6.1.9 | unknown gene and ERR2221214.contigs.RAST.CDS.4112 | -
HISTP: histidinol-phosphatase | H2O + L-Histidinol phosphate => L-Histidinol + phosphate | cytosol | 3.1.3.15 | ERR2221214.contigs.RAST.CDS.4113 | -
HISTDOX: L-histidinol:NAD+ oxidoreductase | L-Histidinol + NAD+ <=> H+ + L-Histidinal + NADH | cytosol | - | ERR2221214.contigs.RAST.CDS.4111 | -
HISTLOX: L-histidinal:NAD+ oxidoreductase | H2O + L-Histidinal + NAD+ => 2 H+ + L-histidine + NADH | cytosol | - | ERR2221214.contigs.RAST.CDS.4111 | -
INHINDH: iad[c] amidohydrolase | H2O + Indole-3-acetamide => indole-3-acetate + Ammonium | cytosol | 3.5.1.4 | ERR2221214.contigs.RAST.CDS.32 | -